External stimuli response > light > UV-A/blue light > cryptochrome-mediated photoperception > cryptochrome-signalling inhibitor (BIC)
Fragaria vesca, MapMan bin assignment (PLAZA 5.0)

Identifier: 26.1.2.1.3
Parent bin: External stimuli response > light > UV-A/blue light > cryptochrome-mediated photoperception

Genes assigned to this bin (2):
- FvH4_6g18630
- FvH4_3g24891
